Photosynthesis - Corynebacterium lehmanniae WGS1525
KEGG pathway cleh00195
Organism: Corynebacterium lehmanniae WGS1525
The steps and any description are KEGG's general ones. This genome's genes are matched to them by orthology.
Only part of this genome's gene assignments is listed here.
Class: Metabolism > Energy metabolism

Genes:
- atpA (ACF3NP_05165): F-type H+/Na+-transporting ATPase subunit alpha [K02111; EC 7.1.2.2, 7.2.2.1]

Modules complete in this genome:
- F-type ATPase, prokaryotes and chloroplasts (M00157)
